Vitamin B6 metabolism - Siansivirga zeaxanthinifaciens
KEGG pathway sze00750
Organism: Siansivirga zeaxanthinifaciens (Prokaryotes > Bacteria > Bacteroidota > Siansivirga)
Genes are placed on KEGG's reference pathway by orthology. The organism may not use every step.
Only part of this genome's gene assignments is listed here.
Class: Metabolism > Metabolism of cofactors and vitamins

## Reactions
- 2-Oxo-3-hydroxy-4-phosphobutanoate <=> O-Phospho-4-hydroxy-L-threonine. O-Phospho-4-hydroxy-L-threonine + 2-Oxoglutarate <=> 2-Oxo-3-hydroxy-4-phosphobutanoate + L-Glutamate (R05085, EC 2.6.1.52). Catalysed by phosphoserine aminotransferase: AW14_10620.
- 3-Amino-2-oxopropyl phosphate => Pyridoxine phosphate. 3-Amino-2-oxopropyl phosphate + 1-Deoxy-D-xylulose 5-phosphate <=> Pyridoxine phosphate + Orthophosphate + 2 H2O (R05838, EC 2.6.99.2). Catalysed by pyridoxine 5-phosphate synthase: AW14_05610.
- Pyridoxine phosphate => Pyridoxal phosphate. Pyridoxine phosphate + Oxygen <=> Hydrogen peroxide + Pyridoxal phosphate (R00278, EC 1.4.3.5). Catalysed by pyridoxamine 5'-phosphate oxidase: AW14_11190.
- O-Phospho-4-hydroxy-L-threonine => 4-Hydroxy-L-threonine. O-Phospho-4-hydroxy-L-threonine + H2O <=> 4-Hydroxy-L-threonine + Orthophosphate (R05086, EC 4.2.3.1). Catalysed by threonine synthase: AW14_11625.
- Pyridoxine <=> Pyridoxal. Pyridoxine + Oxygen <=> Pyridoxal + Hydrogen peroxide (R01711, EC 1.4.3.5). Catalysed by pyridoxamine 5'-phosphate oxidase: AW14_11190.
- Pyridoxamine phosphate => Pyridoxal phosphate. Pyridoxamine phosphate + H2O + Oxygen <=> Pyridoxal phosphate + Ammonia + Hydrogen peroxide (R00277, EC 1.4.3.5). Catalysed by pyridoxamine 5'-phosphate oxidase: AW14_11190.
- Pyridoxamine <=> Pyridoxal. Pyridoxamine + H2O + Oxygen <=> Pyridoxal + Ammonia + Hydrogen peroxide (R01710, EC 1.4.3.5). Catalysed by pyridoxamine 5'-phosphate oxidase: AW14_11190.
